Organism: Crenobacter intestini. Proteins placed by automatic annotation (unreviewed entries).

Member: D-alanine--D-alanine ligase (EC 6.3.2.4). Genes: ddl (E5K04_02950, A0A4T0V414)
  2 D-alanine + ATP = D-alanyl-D-alanine + ADP + phosphate + H(+) [RHEA:11224]
Member: UDP-N-acetylmuramate dehydrogenase (EC 1.3.1.98). Genes: murB (E5K04_06580, A0A4T0UXT8)
  UDP-N-acetyl-alpha-D-muramate + NADP(+) = UDP-N-acetyl-3-O-(1-carboxyvinyl)-alpha-D-glucosamine + NADPH + H(+) [RHEA:12248]
Member: glutamate racemase (EC 5.1.1.3). Genes: murI (E5K04_10255, A0A4T0UTF0)
  L-glutamate = D-glutamate [RHEA:12813]
Member: UDP-N-acetylmuramoyl-L-alanine--D-glutamate ligase (EC 6.3.2.9). Genes: murD (E5K04_02930, A0A4T0V376)
  UDP-N-acetyl-alpha-D-muramoyl-L-alanine + D-glutamate + ATP = UDP-N-acetyl-alpha-D-muramoyl-L-alanyl-D-glutamate + ADP + phosphate + H(+) [RHEA:16429]
Member: UDP-N-acetylglucosamine 1-carboxyvinyltransferase (EC 2.5.1.7). Genes: murA (E5K04_05760, A0A4T0UZU1)
  phosphoenolpyruvate + UDP-N-acetyl-alpha-D-glucosamine = UDP-N-acetyl-3-O-(1-carboxyvinyl)-alpha-D-glucosamine + phosphate [RHEA:18681]
Member: UDP-N-acetylmuramate--L-alanine ligase (EC 6.3.2.8). Genes: murC (E5K04_02945, A0A4T0V4C4)
  UDP-N-acetyl-alpha-D-muramate + L-alanine + ATP = UDP-N-acetyl-alpha-D-muramoyl-L-alanine + ADP + phosphate + H(+) [RHEA:23372]
Member: UDP-N-acetylmuramoyl-L-alanyl-D-glutamate--2,6-diaminopimelate ligase (EC 6.3.2.13). Genes: murE (E5K04_02915, A0A4T0V3Z2)
  UDP-N-acetyl-alpha-D-muramoyl-L-alanyl-D-glutamate + meso-2,6-diaminopimelate + ATP = UDP-N-acetyl-alpha-D-muramoyl-L-alanyl-gamma-D-glutamyl-meso-2,6-diaminopimelate + ADP + phosphate + H(+) [RHEA:23676]
Member: peptidoglycan glycosyltransferase (EC 2.4.99.28). Genes: mtgA (E5K04_13395, A0A4T0UMQ6), E5K04_07810 (A0A4T0UWI3), rodA (E5K04_02855, A0A4T0V344), ftsW (E5K04_02935, A0A4T0V4A4)
  [GlcNAc-(1->4)-Mur2Ac(oyl-L-Ala-gamma-D-Glu-L-Lys-D-Ala-D-Ala)](n)-di-trans,octa-cis-undecaprenyl diphosphate + beta-D-GlcNAc-(1->4)-Mur2Ac(oyl-L-Ala-gamma-D-Glu-L-Lys-D-Ala-D-Ala)-di-trans,octa-cis-undecaprenyl diphosphate = [GlcNAc-(1->4)-Mur2Ac(oyl-L-Ala-gamma-D-Glu-L-Lys-D-Ala-D-Ala)](n+1)-di-trans,octa-cis-undecaprenyl diphosphate + di-trans,octa-cis-undecaprenyl diphosphate + H(+) [RHEA:23708]
Member: UDP-N-acetylmuramoyl-tripeptide--D-alanyl-D-alanine ligase (EC 6.3.2.10). Genes: murF (E5K04_02920, A0A4T0V361)
  D-alanyl-D-alanine + UDP-N-acetyl-alpha-D-muramoyl-L-alanyl-gamma-D-glutamyl-meso-2,6-diaminopimelate + ATP = UDP-N-acetyl-alpha-D-muramoyl-L-alanyl-gamma-D-glutamyl-meso-2,6-diaminopimeloyl-D-alanyl-D-alanine + ADP + phosphate + H(+) [RHEA:28374]
Member: phospho-N-acetylmuramoyl-pentapeptide-transferase (EC 2.7.8.13). Genes: mraY (E5K04_02925, A0A4V4N8X0)
  UDP-N-acetyl-alpha-D-muramoyl-L-alanyl-gamma-D-glutamyl-meso-2,6-diaminopimeloyl-D-alanyl-D-alanine + di-trans,octa-cis-undecaprenyl phosphate = di-trans,octa-cis-undecaprenyl diphospho-N-acetyl-alpha-D-muramoyl-L-alanyl-D-glutamyl-meso-2,6-diaminopimeloyl-D-alanyl-D-alanine + UMP [RHEA:28386]
Member: undecaprenyldiphospho-muramoylpentapeptide beta-N-acetylglucosaminyltransferase (EC 2.4.1.227). Genes: murG (E5K04_02940, A0A4V4N8Y1)
  di-trans,octa-cis-undecaprenyl diphospho-N-acetyl-alpha-D-muramoyl-L-alanyl-D-glutamyl-meso-2,6-diaminopimeloyl-D-alanyl-D-alanine + UDP-N-acetyl-alpha-D-glucosamine = di-trans,octa-cis-undecaprenyl diphospho-[N-acetyl-alpha-D-glucosaminyl-(1->4)]-N-acetyl-alpha-D-muramoyl-L-alanyl-D-glutamyl-meso-2,6-diaminopimeloyl-D-alanyl-D-alanine + UDP + H(+) [RHEA:31227]
Other members. Genes: murJ (E5K04_09345, A0A4T0UTT4), E5K04_07610 (A0A4T0UX13), E5K04_05620 (A0A4T0UZK3), E5K04_05600 (A0A4T0V0K0), ftsI (E5K04_02910, A0A4T0V3S2), mrdA (E5K04_02860, A0A4T0V3Y8), E5K04_08125 (A0A4V4N841)

Pathway: peptidoglycan biosynthesis (cell wall biogenesis) in Crenobacter intestini.
